Iron-sulfur cluster biosynthesis in Dethiobacter alkaliphilus AHT 1

Class: Cofactor biosynthesis. Proteins placed by automatic annotation (unreviewed entries).

Member: cysteine desulfurase (EC 2.8.1.7). Genes: iscS (DealDRAFT_0271, C0GCR2)
  (sulfur carrier)-H + L-cysteine = (sulfur carrier)-SH + L-alanine [RHEA:43892]
